Pathway: Drug metabolism - other enzymes - Pezoporus occidentalis (night parrot)
KEGG pathway pocc00983
Organism: Pezoporus occidentalis (night parrot) (Eukaryotes > Animals > Birds > Psittaciformes)
Genes are placed on KEGG's reference pathway by orthology. The organism may not use every step.
Only part of this genome's gene assignments is listed here.
Class: Metabolism > Xenobiotics biodegradation and metabolism

Reactions
- Capecitabine (JAN/USP/INN) => 5'-Deoxy-5-fluorocytidine. Capecitabine + H2O <=> 5'-Deoxy-5-fluorocytidine + 1-Pentanol + CO2 (R08220, EC 3.1.1.1). Catalysed by carboxylesterase 1: 134163414.
- 5'-Deoxy-5-fluorocytidine => Doxifluridine (JP19/INN). 5'-Deoxy-5-fluorocytidine + H2O <=> 5'-Deoxy-5-fluorouridine + Ammonia (R08221, EC 3.5.4.5). Catalysed by cytidine deaminase: CDA (134165749).
- Fluorouracil (JP19/USP/INN) => 5,6-Dihydro-5-fluorouracil. 5-FU + NADPH + H+ <=> 5,6-Dihydro-5-fluorouracil + NADP+ (R08226, EC 1.3.1.2). Catalysed by dihydropyrimidine dehydrogenase (NADP+): DPYD (134157326).
- alpha-Fluoro-beta-ureidopropionic acid => alpha-Fluoro-beta-alanine. alpha-Fluoro-beta-ureidopropionic acid + H2O <=> alpha-Fluoro-beta-alanine + CO2 + Ammonia (R08228, EC 3.5.1.6). Catalysed by beta-ureidopropionase: UPB1 (134170182).
- Fluorouracil (JP19/USP/INN) <=> 5-Fluorouridine. 5-FU + alpha-D-Ribose 1-phosphate <=> 5-Fluorouridine + Orthophosphate (R08229, EC 2.4.2.3). Catalysed by uridine phosphorylase: UPP1 (134159695), UPP2 (134173640).
- 5-Fluorouridine => 5-Fluorouridine monophosphate. 5-Fluorouridine + ATP <=> 5-Fluorouridine monophosphate + ADP (R08232, EC 2.7.1.48). Catalysed by uridine kinase: UCK2 (134155292), 134161514, UCK1 (134175342), UCKL1 (134175914).
- 5-Fluorouridine monophosphate => 5-Fluorouridine diphosphate. ATP + 5-Fluorouridine monophosphate <=> ADP + 5-Fluorouridine diphosphate (R11891, EC 2.7.4.14). Catalysed by UMP-CMP kinase: CMPK1 (134165867).
- 5-Fluorouridine diphosphate => 5-Fluorodeoxyuridine diphosphate. 5-Fluorodeoxyuridine diphosphate + Thioredoxin disulfide + H2O <=> 5-Fluorouridine diphosphate + Thioredoxin (R11893, EC 1.17.4.1). Catalysed by ribonucleoside-diphosphate reductase subunit M1: RRM1 (134167037); ribonucleoside-diphosphate reductase subunit M2: RRM2B (134167985), RRM2 (134171905).
- 5-Fluorodeoxyuridine triphosphate => 5-Fluorodeoxyuridine monophosphate. 5-Fluorodeoxyuridine triphosphate + H2O <=> 5-Fluorodeoxyuridine monophosphate + Diphosphate (R11896, EC 3.6.1.23). Catalysed by dUTP diphosphatase: DUT (134168800).
- 5-Fluorodeoxyuridine monophosphate => 5-Fluorodeoxyuridine diphosphate. ATP + 5-Fluorodeoxyuridine monophosphate <=> ADP + 5-Fluorodeoxyuridine diphosphate (R11892, EC 2.7.4.14). Catalysed by UMP-CMP kinase: CMPK1.
- Floxuridine (USP/INN) => 5-Fluorodeoxyuridine monophosphate. 5-Fluorodeoxyuridine + ATP <=> 5-Fluorodeoxyuridine monophosphate + ADP (R08233, EC 2.7.1.21). Catalysed by thymidine kinase: TK2 (134163428), TK1 (134167630).
- Mercaptopurine (INN) => 6-Thiourate. 6-Mercaptopurine + 2 H2O + 2 Oxygen <=> 6-Thiourate + 2 Hydrogen peroxide (R08235, EC 1.17.3.2). Catalysed by xanthine dehydrogenase/oxidase: XDH (134157161).
- Mercaptopurine (INN) => 6-Methylmercaptopurine. 6-Mercaptopurine + S-Adenosyl-L-methionine <=> 6-Methylmercaptopurine + S-Adenosyl-L-homocysteine (R08236, EC 2.1.1.67). Catalysed by thiopurine S-methyltransferase: TPMT (134163282).
- 6-Methylmercaptopurine => 6-Methylthiopurine 5'-monophosphate ribonucleotide. 6-Methylmercaptopurine + 5-Phospho-alpha-D-ribose 1-diphosphate <=> 6-Methylthiopurine 5'-monophosphate ribonucleotide + Diphosphate (R08238, EC 2.4.2.8). Catalysed by hypoxanthine phosphoribosyltransferase: HPRT1 (134160615), 134163441.
- Mercaptopurine (INN) => 6-Thioinosine-5'-monophosphate. 6-Mercaptopurine + 5-Phospho-alpha-D-ribose 1-diphosphate <=> 6-Thioinosine-5'-monophosphate + Diphosphate (R08237, EC 2.4.2.8). Catalysed by hypoxanthine phosphoribosyltransferase: HPRT1, 134163441.
- 6-Thioinosine-5'-monophosphate => 6-Methylthiopurine 5'-monophosphate ribonucleotide. 6-Thioinosine-5'-monophosphate + S-Adenosyl-L-methionine <=> 6-Methylthiopurine 5'-monophosphate ribonucleotide + S-Adenosyl-L-homocysteine (R08239, EC 2.1.1.67). Catalysed by thiopurine S-methyltransferase: TPMT.
- 6-Thioxanthine 5'-monophosphate => 6-Thioguanosine monophosphate. 6-Thioxanthine 5'-monophosphate + ATP + L-Glutamine + H2O <=> 6-Thioguanosine monophosphate + AMP + Diphosphate + L-Glutamate (R08244, EC 6.3.5.2). Catalysed by GMP synthase (glutamine-hydrolysing): GMPS (134155741).
- 6-Thioguanosine monophosphate => 6-Methylthioguanosine monophosphate. 6-Thioguanosine monophosphate + S-Adenosyl-L-methionine <=> 6-Methylthioguanosine monophosphate + S-Adenosyl-L-homocysteine (R08246, EC 2.1.1.67). Catalysed by thiopurine S-methyltransferase: TPMT.
- Tioguanine (INN) => 6-Thioguanosine monophosphate. Thioguanine + 5-Phospho-alpha-D-ribose 1-diphosphate <=> 6-Thioguanosine monophosphate + Diphosphate (R08245, EC 2.4.2.8). Catalysed by hypoxanthine phosphoribosyltransferase: HPRT1, 134163441.
- N-Acetylisoniazid => Isonicotinic acid + Acetylhydrazine. N-Acetylisoniazid + H2O <=> Acetylhydrazine + Isonicotinic acid (R08249, EC 3.1.1.1). Catalysed by carboxylesterase 1: 134163414.
- Isoniazid (JP19/USP/INN) => Hydrazine + Isonicotinic acid. Isoniazid + H2O <=> Isonicotinic acid + Hydrazine (R08251, EC 3.1.1.1). Catalysed by carboxylesterase 1: 134163414.
- Irinotecan (INN) => SN-38. Irinotecan + H2O <=> SN-38 + 1,4'-Bipiperidine-1'-carboxylic acid (R08255, EC 3.1.1.1). Catalysed by carboxylesterase 1: 134163414.
- SN38 glucuronide => SN-38. SN38 glucuronide + H2O <=> SN-38 + D-Glucuronate (R08260, EC 3.2.1.31). Catalysed by beta-glucuronidase: GUSB (134162822).
- NPC => SN-38. NPC + H2O <=> SN-38 + 4-Amino-1-piperidinecarboxylic acid (R08258, EC 3.1.1.1). Catalysed by carboxylesterase 1: 134163414.
